Gluconeogenesis in Terricaulis silvestris 0127 4

Genome GCF_009792355.1 (Alphaproteobacteria); 3 of 6 orthologous groups present.

- PpsA, Phosphoenolpyruvate synthase/pyruvate phosphate dikinase (COG0574; EC 2.7.9.1;EC 2.7.9.2): DSM104635_RS12925 (WP_228445684.1, 889 aa)
- PckG, Phosphoenolpyruvate carboxykinase, GTP-dependent (COG1274; EC 4.1.1.32): DSM104635_RS19350 (WP_187448157.1, 632 aa)
- SuhB, Archaeal fructose-1,6-bisphosphatase (COG0483; EC 3.1.3.11): DSM104635_RS01770 (WP_158764546.1, 272 aa), DSM104635_RS04815 (WP_158765115.1, 261 aa), DSM104635_RS06530 (WP_158765432.1, 270 aa), DSM104635_RS17940 (WP_158767539.1, 250 aa), DSM104635_RS18050 (WP_158767560.1, 261 aa)
Not found in this genome: PckA (COG1866), Fbp (COG0158), FbpC (COG3855)
